L-serine biosynthesis in Luteibaculum oceani

Class: Amino-acid biosynthesis. Proteins placed by automatic annotation (unreviewed entries).

Sub-pathway: L-serine from 3-phospho-D-glycerate
Step 2 of 3: phosphoserine transaminase (EC 2.6.1.52). Genes: serC (FRX97_10005, A0A5C6UVE8)
  O-phospho-L-serine + 2-oxoglutarate = 3-phosphooxypyruvate + L-glutamate [RHEA:14329]
  4-(phosphooxy)-L-threonine + 2-oxoglutarate = (R)-3-hydroxy-2-oxo-4-phosphooxybutanoate + L-glutamate [RHEA:16573]
